MapMan bin: RNA biosynthesis > organelle machinery > RNA polymerase activities > plastid-encoded RNA polymerase (PEP) complex > essential co-factor components > component PAP8/TAC6
Species: Arabidopsis thaliana
Database: MapMan bin assignment (MapMan store resource 532)
Identifier: 15.6.1.2.2.8
Parent bin: RNA biosynthesis > organelle machinery > RNA polymerase activities > plastid-encoded RNA polymerase (PEP) complex > essential co-factor components

Genes assigned to this bin (1):
- PTAC6 (plastid transcriptionally active 6)
